Isopentenyl diphosphate biosynthesis via DXP pathway in Sporolactobacillus laevolacticus DSM 442

Class: Isoprenoid biosynthesis. Proteins placed by automatic annotation (unreviewed entries).

Sub-pathway: isopentenyl diphosphate from 1-deoxy-D-xylulose 5-phosphate
Step 1 of 6: 1-deoxy-D-xylulose-5-phosphate reductoisomerase (EC 1.1.1.267). Genes: dxr (P343_02825, V6IZN2)
  2-C-methyl-D-erythritol 4-phosphate + NADP(+) = 1-deoxy-D-xylulose 5-phosphate + NADPH + H(+) [RHEA:13717]
Step 2 of 6: 2-C-methyl-D-erythritol 4-phosphate cytidylyltransferase (EC 2.7.7.60). Genes: ispD (P343_16350, V6IVU7)
  2-C-methyl-D-erythritol 4-phosphate + CTP + H(+) = 4-CDP-2-C-methyl-D-erythritol + diphosphate [RHEA:13429]
Step 3 of 6: 4-(cytidine 5'-diphospho)-2-C-methyl-D-erythritol kinase (EC 2.7.1.148). Genes: ipk (P343_17600, V6IU00)
  4-CDP-2-C-methyl-D-erythritol + ATP = 4-CDP-2-C-methyl-D-erythritol 2-phosphate + ADP + H(+) [RHEA:18437]
Step 4 of 6: 2-C-methyl-D-erythritol 2,4-cyclodiphosphate synthase (EC 4.6.1.12). Genes: ispF (P343_16345, V6IUI0)
  4-CDP-2-C-methyl-D-erythritol 2-phosphate = 2-C-methyl-D-erythritol 2,4-cyclic diphosphate + CMP [RHEA:23864]
Step 5 of 6: (E)-4-hydroxy-3-methylbut-2-enyl-diphosphate synthase (flavodoxin) (EC 1.17.7.3). Genes: ispG (P343_00745, V6J2G4)
  (2E)-4-hydroxy-3-methylbut-2-enyl diphosphate + oxidized [flavodoxin] + H2O + 2 H(+) = 2-C-methyl-D-erythritol 2,4-cyclic diphosphate + reduced [flavodoxin] [RHEA:43604]
Step 6 of 6: 4-hydroxy-3-methylbut-2-enyl diphosphate reductase (EC 1.17.7.4). Genes: ispH (P343_00785, V6J0I5)
  isopentenyl diphosphate + 2 oxidized [2Fe-2S]-[ferredoxin] + H2O = (2E)-4-hydroxy-3-methylbut-2-enyl diphosphate + 2 reduced [2Fe-2S]-[ferredoxin] + 2 H(+) [RHEA:24488]
  dimethylallyl diphosphate + 2 oxidized [2Fe-2S]-[ferredoxin] + H2O = (2E)-4-hydroxy-3-methylbut-2-enyl diphosphate + 2 reduced [2Fe-2S]-[ferredoxin] + 2 H(+) [RHEA:24825]
